Oxidative Phosphorylation in Nonlabens marinus S1 08
Subsystem of EMBL GEMs Nonlabens marinus S1 08, a genome-scale metabolic model of Nonlabens marinus S1 08. It holds 5 reactions and 8 genes.
The model file names no subsystems; reactions are grouped by the subsystem or pathway that their identifiers have in BiGG, VMH, KEGG or MetaCyc, so a group may be only a fragment of its pathway.

1. Glucose dehydrogenase (ubiquinone-8 as acceptor) (periplasm) (GLCDpp)
   Ubiquinone-8 [cytosol] + D-Glucose [periplasm] + H2O [periplasm] => Ubiquinol-8 [cytosol] + D-Gluconate [periplasm] + H+ [periplasm]
   Genes: WP_084217752.1

2. NADH dehydrogenase (menaquinone-8 & 0 protons) (NADH10)
   H+ + Menaquinone 8 + NADH => Menaquinol 8 + NAD+  (cytosol)
   Genes: WP_041497278.1

3. NADH dehydrogenase (ubiquinone-8 ) (NADH5)
   H+ + NADH + Ubiquinone-8 => NAD+ + Ubiquinol-8  (cytosol)
   Genes: WP_041497278.1

4. NADH dehydrogenase (demethylmenaquinone-8 & 0 protons) (NADH9)
   2-Demethylmenaquinone 8 + H+ + NADH => 2-Demethylmenaquinol 8 + NAD+  (cytosol)
   Genes: WP_041497278.1

5. Thioredoxin reductase (NADPH) (TRDR), EC 1.8.1.9
   H+ + NADPH + Oxidized thioredoxin => NADP+ + Reduced thioredoxin  (cytosol)
   Genes: WP_041495274.1 or WP_041495928.1 or WP_041496382.1 or WP_041497375.1 or WP_084217677.1 or (WP_041496382.1 and WP_041497380.1) or (WP_041496382.1 and WP_084217677.1)

Genes: WP_084217752.1, WP_041497278.1, WP_041495274.1, WP_041495928.1, WP_041496382.1, WP_041497375.1, WP_084217677.1, WP_041497380.1